# Arginine biosynthesis - Streptomyces chromofuscus
KEGG pathway schf00220
Organism: Streptomyces chromofuscus (Prokaryotes > Bacteria > Actinomycetota > Streptomyces)
The steps and any description are KEGG's general ones. This genome's genes are matched to them by orthology.
Only part of this genome's gene assignments is listed here.
Class: Metabolism > Amino acid metabolism

Ornithine-ammonia cycle (module M00978, complete in this genome):
1) Ammonia => L-Glutamine. ATP + L-Glutamate + Ammonia <=> ADP + Orthophosphate + L-Glutamine (R00253, EC 6.3.1.2). Catalysed by glutamine synthetase: IPT68_07130, glnA (IPT68_10415), IPT68_10470, IPT68_10620, IPT68_31915.
2) L-Glutamine => Carbamoyl phosphate. 2 ATP + L-Glutamine + HCO3- + H2O <=> 2 ADP + Orthophosphate + L-Glutamate + Carbamoyl phosphate (R00575, EC 6.3.5.5). Catalysed by carbamoyl-phosphate synthase large subunit: carB (IPT68_06450); carbamoyl-phosphate synthase small subunit: carA (IPT68_06455).
3) Carbamoyl phosphate => L-Citrulline. Carbamoyl phosphate + L-Ornithine <=> Orthophosphate + L-Citrulline (R01398, EC 2.1.3.3). Catalysed by ornithine carbamoyltransferase: argF (IPT68_28065).
4) L-Citrulline => N-(L-Arginino)succinate. ATP + L-Citrulline + L-Aspartate <=> AMP + Diphosphate + N-(L-Arginino)succinate (R01954, EC 6.3.4.5). Catalysed by argininosuccinate synthase: IPT68_06915.
5) N-(L-Arginino)succinate => L-Arginine. N-(L-Arginino)succinate <=> Fumarate + L-Arginine (R01086, EC 4.3.2.1). Catalysed by argininosuccinate lyase: argH (IPT68_06910).
6) L-Arginine => CO2 + Ammonia. L-Arginine + 2 H2O <=> L-Ornithine + CO2 + 2 Ammonia (R13308, EC 3.5.3.27). Catalysed by arginine dihydrolase: IPT68_05250.

Ornithine biosynthesis, glutamate => ornithine (module M00028, complete in this genome):
1) L-Glutamate => N-Acetyl-L-glutamate. Acetyl-CoA + L-Glutamate <=> CoA + N-Acetyl-L-glutamate (R00259, EC 2.3.1.1). Catalysed by amino-acid N-acetyltransferase: IPT68_20405; glutamate N-acetyltransferase / amino-acid N-acetyltransferase: argJ (IPT68_06975); N-acetylglutamate synthase: IPT68_23605.
2) N-Acetyl-L-glutamate => N-Acetyl-L-glutamate 5-phosphate. ATP + N-Acetyl-L-glutamate <=> ADP + N-Acetyl-L-glutamate 5-phosphate (R02649, EC 2.7.2.8). Catalysed by acetylglutamate kinase: argB (IPT68_06970).
3) N-Acetyl-L-glutamate 5-phosphate => N-Acetyl-L-glutamate 5-semialdehyde. N-Acetyl-L-glutamate 5-semialdehyde + Orthophosphate + NADP+ <=> N-Acetyl-L-glutamate 5-phosphate + NADPH + H+ (R03443, EC 1.2.1.38). Catalysed by N-acetyl-gamma-glutamyl-phosphate reductase: IPT68_06980.
4) N-Acetyl-L-glutamate 5-semialdehyde => N-Acetylornithine. N-Acetylornithine + 2-Oxoglutarate <=> N-Acetyl-L-glutamate 5-semialdehyde + L-Glutamate (R02283, EC 2.6.1.11). Catalysed by acetylornithine/N-succinyldiaminopimelate aminotransferase: IPT68_06965.
5) N-Acetylornithine <=> L-Ornithine. N-Acetylornithine + L-Glutamate <=> L-Ornithine + N-Acetyl-L-glutamate (R02282, EC 2.3.1.35). Catalysed by glutamate N-acetyltransferase / amino-acid N-acetyltransferase: argJ.

Further reactions:
  L-Arginine => L-Ornithine + Urea. L-Arginine + H2O <=> L-Ornithine + Urea (R00551, EC 3.5.3.1). Catalysed by arginase: IPT68_33610.
  L-Glutamate <=> Ammonia. L-Glutamate + NAD+ + H2O <=> 2-Oxoglutarate + Ammonia + NADH + H+ (R00243, EC 1.4.1.2, 1.4.1.3). Catalysed by glutamate dehydrogenase (NAD(P)+): IPT68_31780; glutamate dehydrogenase: IPT68_14485.
  Ammonia <=> Carbamoyl phosphate. ATP + Ammonia + HCO3- <=> ADP + Carbamoyl phosphate + H2O (R00150, EC 2.7.2.2). Catalysed by carbamate kinase: IPT68_29915.
  L-Glutamate <=> Ammonia. L-Glutamate + NADP+ + H2O <=> 2-Oxoglutarate + Ammonia + NADPH + H+ (R00248, EC 1.4.1.3). Catalysed by glutamate dehydrogenase (NAD(P)+): IPT68_31780.
  L-Arginine <=> L-Citrulline. L-Arginine + H2O <=> L-Citrulline + Ammonia (R00552, EC 3.5.3.6). Catalysed by arginine deiminase: IPT68_28060.
  L-Glutamine => Ammonia. L-Glutamine + H2O <=> L-Glutamate + Ammonia (R00256, EC 3.5.1.2, 6.3.5.5). Catalysed by glutaminase: IPT68_03670; carbamoyl-phosphate synthase large subunit: carB; carbamoyl-phosphate synthase small subunit: carA; phosphoribosylformylglycinamidine synthase subunit PurQ / glutaminase: purQ (IPT68_17545).
  Urea <=> Urea-1-carboxylate. ATP + Urea + HCO3- <=> ADP + Orthophosphate + Urea-1-carboxylate (R00774, EC 6.3.4.6). Catalysed by urea/guanidine carboxylase: IPT68_00590.
  Urea-1-carboxylate => CO2. Urea-1-carboxylate + H2O <=> 2 CO2 + 2 Ammonia (R00005, EC 3.5.1.54). Catalysed by allophanate hydrolase: atzF (IPT68_00595).
  Urea => Ammonia + HCO3-. Urea + 2 H2O <=> HCO3- + 2 Ammonia (R13420, EC 3.5.1.5). Catalysed by urease subunit alpha: IPT68_05325, IPT68_26210; urease subunit beta: IPT68_05330; urease subunit gamma: IPT68_05335; urease subunit gamma/beta: ureA (IPT68_26205).
  2-Oxoglutarate => L-Glutamate. L-Alanine + 2-Oxoglutarate <=> Pyruvate + L-Glutamate (R00258, EC 2.6.1.2). Catalysed by alanine-synthesizing transaminase: IPT68_22995, IPT68_29640.
  2-Oxoglutarate => L-Glutamate. L-Aspartate + 2-Oxoglutarate <=> Oxaloacetate + L-Glutamate (R00355, EC 2.6.1.1). Catalysed by aspartate aminotransferase: IPT68_21350.

Modules complete in this genome:
  Ornithine biosynthesis, glutamate => ornithine (M00028)
  Arginine biosynthesis, ornithine => arginine (M00844)
  Ornithine-ammonia cycle (M00978)
